Biosynthesis of aspirin-triggered D-series resolvins

Organism: Gallus gallus
Source: Reactome R-GGA-9020265; GO: long-chain fatty acid biosynthetic process (GO:0042759)

Inferred computationally, by protein orthology, from the curated human pathway; names of forms and residue numbers follow that pathway's proteins.

PMID: 25359497, 20708099

Parent pathway: Biosynthesis of DHA-derived SPMs

Steps in order:

Reaction 1: GPX4-2 reduces 17(R)-Hp-DHA to 17(R)-HDHA
Reaction: 2 GSH + 17(R)-Hp-DHA => 17(R)-HDHA + H2O + GSSG
Location: cytosol
Enzyme or catalyst: GPX4-2, phospholipid-hydroperoxide glutathione peroxidase activity (EC 1.11.1.12)
Where:
  GSH = glutathionate(1-)
  17(R)-Hp-DHA = (4Z,7Z,10Z,13Z,15E,17R,19Z)-17-hydroperoxydocosahexaenoic acid
  17(R)-HDHA = 17(R)-HDoHE(1-)
  GSSG = glutathione disulfide(2-)
PMID: 8605014, 23201771, 20436486, 24170573
Follows, from another pathway: Ac-PTGS2 dimer oxidises DHA to 17(R)-Hp-DHA (in Biosynthesis of DHA-derived SPMs)
Followed by: step 2, step 5

Reaction 2: ALOX5 oxidises 17(R)-HDHA to 7(S)-Hp-17(R)-HDHA
Reaction: 17(R)-HDHA + O2 => 7(S)-Hp-17(R)-HDHA
Location: cytosol
Enzyme or catalyst: ALOX5(1-674), oxidoreductase activity, acting on single donors with incorporation of molecular oxygen (EC 1.13)
Where:
  7(S)-Hp-17(R)-HDHA = 7(S)-hydroperoxy-17(R)-hydroxydocosahexaenoic acid
PMID: 12391014
Followed by: step 3

Reaction 3: ALOX5 dehydrogenates 7(S)-Hp-17R-HDHA to 7S(8)-epoxy-17R-HDHA
Reaction: 7(S)-Hp-17(R)-HDHA + NADP+ => 7S(8)-epoxy-17(R)-HDHA + NADPH
Location: cytosol
Enzyme or catalyst: ALOX5(1-674), oxidoreductase activity, acting on single donors with incorporation of molecular oxygen (EC 1.13)
Where:
  7S(8)-epoxy-17(R)-HDHA = 7S,8S-epoxy-17R-hydroxydocosahexaenoic acid
PMID: 6322165, 12391014
Followed by: step 4

Reaction 4: LTA4H:Zn2+ hydrolyses 7S(8)-epoxy-17(R)-HDHA to AT-RvD1 or AT-RvD2
Reaction: 7S(8)-epoxy-17(R)-HDHA + H2O => AT-RvD1, AT-RvD2
Location: cytosol
Enzyme or catalyst: LTA4H:Zn2+, epoxide hydrolase activity (EC 3.3.2.10)
Where:
  AT-RvD1, AT-RvD2 = any of AT-RvD1, AT-RvD2
  AT-RvD1 = aspirin-triggered resolvin D1
  AT-RvD2 = aspirin-triggered resolvin D2
  LTA4H:Zn2+ = complex of LTA4H, Zn2+
PMID: 19865173, 17244615, 2995393, 18437155, 12391014

Reaction 5: ALOX5 oxidises 17(R)-HDHA to 4(S)-Hp-17(R)-HDHA
Reaction: 17(R)-HDHA + O2 => 4(S)-Hp-17(R)-HDHA
Location: cytosol
Enzyme or catalyst: ALOX5(1-674), oxidoreductase activity, acting on single donors with incorporation of molecular oxygen (EC 1.13)
Where:
  4(S)-Hp-17(R)-HDHA = 4(S)-hydroperoxy-17(R)-hydroxydocosahexaenoic acid
PMID: 12391014
Followed by: step 6

Reaction 6: ALOX5 dehydrogenates 4(S)-Hp-17(R)-HDHA to 4S(5)-epoxy-17(R)-HDHA
Reaction: 4(S)-Hp-17(R)-HDHA + NADP+ => NADPH + 4S(5)-epoxy-17(R)-HDHA
Location: cytosol
Enzyme or catalyst: ALOX5(1-674), oxidoreductase activity, acting on single donors with incorporation of molecular oxygen (EC 1.13)
Where:
  4S(5)-epoxy-17(R)-HDHA = 4S(5)-epoxy-17R-hydroxydocosahexaenoic acid
PMID: 6322165, 12391014
Followed by: step 7

Reaction 7: LTA4H:Zn2+ hydrolyses 4S(5)-epoxy-17(R)-HDHA to AT-RvD3 or AT-RvD4
Reaction: 4S(5)-epoxy-17(R)-HDHA + H2O => AT-RvD3, AT-RvD4
Location: cytosol
Enzyme or catalyst: LTA4H:Zn2+, epoxide hydrolase activity (EC 3.3.2.10)
Where:
  AT-RvD3, AT-RvD4 = any of AT-RvD3, AT-RvD4
  AT-RvD3 = aspirin-triggered resolvin D3
  AT-RvD4 = aspirin-triggered resolvin D4
PMID: 28980694, 26743932, 2995393, 18437155, 12391014, 23438748

Members (3): ALOX5, GPX4, LTA4H